Guanine degradation in Mesorhizobium delmotii

Class: Purine metabolism. Proteins placed by automatic annotation (unreviewed entries).

Sub-pathway: xanthine from guanine
Step 1 of 1: guanine deaminase (EC 3.5.4.3). Genes: guaD (BQ8482_110511, A0A2P9ABT9)
  guanine + H2O + H(+) = xanthine + NH4(+) [RHEA:14665]
